Regulon: LPERR02G26560 targets
Species: Leersia perrieri
Database: PlantRegMap
Method: promoter scan with the factor's binding motif, no further support

Genes with the motif in their promoter (1326):
CYN EIF6 EPlLPEG00000000004 EPlLPEG00000000097 EPlLPEG00000000098 EPlLPEG00000000100 EPlLPEG00000000111 EPlLPEG00000000296 EPlLPEG00000000300 EPlLPEG00000000301 EPlLPEG00000000307 EPlLPEG00000000435 EPlLPEG00000000767 EPlLPEG00000000768 EPlLPEG00000000770 EPlLPEG00000000775 EPlLPEG00000001042 EPlLPEG00000001077 EPlLPEG00000001273 EPlLPEG00000001454 EPlLPEG00000001563 EPlLPEG00000001834 EPlLPEG00000001955 LPERR01G00490 LPERR01G00500
LPERR01G00550 LPERR01G00650 LPERR01G00810 LPERR01G01130 LPERR01G01140 LPERR01G01350 LPERR01G01440 LPERR01G01500 LPERR01G01510 LPERR01G02100 LPERR01G02300 LPERR01G02560 LPERR01G02750 LPERR01G03140 LPERR01G03400 LPERR01G03410 LPERR01G03570 LPERR01G03690 LPERR01G03870 LPERR01G04180 LPERR01G04390 LPERR01G04490 LPERR01G04840 LPERR01G04910 LPERR01G04920
LPERR01G05190 LPERR01G05200 LPERR01G05330 LPERR01G05710 LPERR01G06030 LPERR01G06040 LPERR01G06560 LPERR01G07190 LPERR01G07520 LPERR01G08110 LPERR01G08180 LPERR01G08240 LPERR01G08350 LPERR01G08780 LPERR01G09130 LPERR01G09310 LPERR01G09560 LPERR01G10370 LPERR01G10380 LPERR01G10470 LPERR01G10660 LPERR01G11200 LPERR01G11710 LPERR01G12000 LPERR01G12050
LPERR01G12090 LPERR01G12110 LPERR01G12590 LPERR01G13260 LPERR01G13350 LPERR01G13680 LPERR01G13950 LPERR01G14210 LPERR01G14230 LPERR01G14850 LPERR01G14930 LPERR01G15040 LPERR01G15290 LPERR01G15450 LPERR01G15640 LPERR01G15720 LPERR01G16260 LPERR01G16780 LPERR01G17040 LPERR01G17080 LPERR01G17370 LPERR01G17630 LPERR01G17960 LPERR01G18260 LPERR01G18520
LPERR01G18590 LPERR01G20070 LPERR01G20080 LPERR01G20710 LPERR01G20750 LPERR01G20980 LPERR01G21400 LPERR01G21850 LPERR01G22540 LPERR01G22950 LPERR01G23250 LPERR01G24210 LPERR01G24350 LPERR01G24460 LPERR01G26140 LPERR01G26290 LPERR01G27010 LPERR01G27050 LPERR01G27140 LPERR01G27400 LPERR01G28000 LPERR01G28520 LPERR01G28950 LPERR01G29390 LPERR01G29570
LPERR01G29680 LPERR01G29690 LPERR01G29700 LPERR01G29930 LPERR01G31190 LPERR01G31270 LPERR01G31830 LPERR01G32400 LPERR01G33090 LPERR01G33230 LPERR01G33270 LPERR01G33280 LPERR01G33290 LPERR01G33510 LPERR01G33700 LPERR01G33910 LPERR01G34030 LPERR01G34100 LPERR01G34290 LPERR01G34470 LPERR01G34590 LPERR01G34620 LPERR01G34680 LPERR01G34830 LPERR01G34870
LPERR01G34880 LPERR01G34990 LPERR01G35240 LPERR01G35270 LPERR01G35280 LPERR01G35320 LPERR01G35530 LPERR01G35640 LPERR01G35920 LPERR01G36440 LPERR01G36640 LPERR01G36730 LPERR01G36740 LPERR01G36790 LPERR01G37000 LPERR01G37120 LPERR01G37130 LPERR01G37330 LPERR01G37350 LPERR01G37460 LPERR01G37560 LPERR01G37580 LPERR01G37820 LPERR01G38070 LPERR01G38890
LPERR01G39130 LPERR01G39170 LPERR01G39320 LPERR01G39330 LPERR01G39510 LPERR01G39520 LPERR01G39770 LPERR01G39800 LPERR01G39820 LPERR01G39890 LPERR01G39920 LPERR01G40050 LPERR02G00510 LPERR02G00570 LPERR02G00690 LPERR02G01070 LPERR02G01290 LPERR02G01420 LPERR02G01830 LPERR02G02470 LPERR02G02580 LPERR02G02770 LPERR02G02850 LPERR02G02950 LPERR02G03120
LPERR02G03130 LPERR02G03190 LPERR02G03240 LPERR02G03590 LPERR02G03610 LPERR02G04250 LPERR02G04320 LPERR02G04380 LPERR02G05160 LPERR02G05500 LPERR02G05670 LPERR02G05990 LPERR02G06000 LPERR02G06240 LPERR02G06440 LPERR02G06650 LPERR02G06760 LPERR02G06780 LPERR02G06840 LPERR02G07370 LPERR02G07380 LPERR02G07570 LPERR02G07790 LPERR02G08010 LPERR02G08490
LPERR02G09120 LPERR02G09300 LPERR02G09320 LPERR02G09420 LPERR02G09660 LPERR02G09670 LPERR02G09800 LPERR02G10210 LPERR02G11080 LPERR02G11190 LPERR02G11400 LPERR02G12030 LPERR02G12250 LPERR02G12500 LPERR02G12790 LPERR02G13280 LPERR02G13420 LPERR02G13580 LPERR02G13710 LPERR02G13740 LPERR02G13880 LPERR02G13920 LPERR02G14240 LPERR02G14250 LPERR02G14350
LPERR02G14420 LPERR02G14460 LPERR02G14520 LPERR02G14810 LPERR02G15310 LPERR02G15320 LPERR02G15440 LPERR02G15730 LPERR02G15750 LPERR02G15890 LPERR02G15900 LPERR02G16240 LPERR02G16480 LPERR02G16600 LPERR02G16680 LPERR02G16710 LPERR02G16900 LPERR02G17500 LPERR02G17740 LPERR02G18580 LPERR02G18660 LPERR02G18760 LPERR02G18850 LPERR02G19260 LPERR02G19340
LPERR02G19990 LPERR02G20200 LPERR02G20810 LPERR02G20820 LPERR02G20840 LPERR02G20850 LPERR02G21100 LPERR02G21210 LPERR02G21230 LPERR02G21370 LPERR02G21580 LPERR02G21640 LPERR02G21740 LPERR02G22200 LPERR02G22230 LPERR02G22240 LPERR02G22370 LPERR02G22750 LPERR02G23530 LPERR02G23540 LPERR02G24150 LPERR02G24160 LPERR02G24650 LPERR02G24660 LPERR02G24850
LPERR02G25080 LPERR02G25310 LPERR02G26220 LPERR02G26290 LPERR02G26370 LPERR02G26980 LPERR02G27030 LPERR02G27270 LPERR02G27330 LPERR02G27910 LPERR02G28030 LPERR02G28110 LPERR02G28120 LPERR02G28210 LPERR02G28410 LPERR02G28460 LPERR02G28610 LPERR02G28900 LPERR02G29090 LPERR02G29470 LPERR02G29480 LPERR02G29490 LPERR02G29600 LPERR02G30110 LPERR02G30800
LPERR02G31080 LPERR02G31110 LPERR02G31160 LPERR02G31230 LPERR02G31550 LPERR02G31630 LPERR02G31750 LPERR03G00720 LPERR03G00750 LPERR03G00820 LPERR03G00840 LPERR03G00860 LPERR03G00870 LPERR03G01650 LPERR03G01740 LPERR03G02030 LPERR03G02260 LPERR03G02470 LPERR03G02770 LPERR03G02780 LPERR03G03250 LPERR03G03650 LPERR03G03760 LPERR03G04080 LPERR03G04290
LPERR03G04580 LPERR03G04840 LPERR03G04920 LPERR03G05180 LPERR03G05420 LPERR03G05550 LPERR03G05700 LPERR03G05710 LPERR03G06050 LPERR03G06100 LPERR03G06250 LPERR03G06400 LPERR03G06530 LPERR03G06540 LPERR03G06620 LPERR03G06710 LPERR03G06720 LPERR03G06940 LPERR03G07460 LPERR03G07620 LPERR03G07650 LPERR03G07780 LPERR03G07890 LPERR03G08080 LPERR03G08780
LPERR03G08790 LPERR03G09200 LPERR03G09350 LPERR03G09550 LPERR03G09760 LPERR03G09770 LPERR03G09780 LPERR03G09860 LPERR03G09980 LPERR03G10740 LPERR03G10750 LPERR03G11060 LPERR03G11250 LPERR03G11550 LPERR03G11890 LPERR03G11950 LPERR03G12360 LPERR03G12420 LPERR03G12660 LPERR03G13060 LPERR03G14640 LPERR03G15160 LPERR03G15210 LPERR03G15440 LPERR03G15620
LPERR03G15630 LPERR03G16180 LPERR03G16380 LPERR03G16670 LPERR03G16950 LPERR03G17030 LPERR03G17310 LPERR03G17360 LPERR03G18180 LPERR03G18190 LPERR03G18310 LPERR03G18570 LPERR03G18600 LPERR03G18620 LPERR03G18750 LPERR03G19730 LPERR03G20330 LPERR03G20550 LPERR03G21210 LPERR03G21720 LPERR03G22110 LPERR03G22490 LPERR03G22500 LPERR03G22630 LPERR03G23250
LPERR03G23260 LPERR03G23290 LPERR03G23330 LPERR03G23360 LPERR03G23850 LPERR03G23950 LPERR03G23960 LPERR03G24480 LPERR03G24890 LPERR03G25690 LPERR03G26000 LPERR03G26250 LPERR03G26350 LPERR03G26460 LPERR03G26760 LPERR03G26890 LPERR03G27230 LPERR03G27770 LPERR03G27800 LPERR03G27990 LPERR03G28000 LPERR03G28150 LPERR03G28330 LPERR03G28410 LPERR03G28440
LPERR03G28460 LPERR03G28470 LPERR03G28540 LPERR03G28740 LPERR03G28800 LPERR03G28850 LPERR03G29060 LPERR03G29230 LPERR03G29440 LPERR03G29900 LPERR03G29910 LPERR03G29920 LPERR03G30070 LPERR03G30300 LPERR03G30430 LPERR03G30870 LPERR03G31150 LPERR03G31320 LPERR03G31460 LPERR03G31600 LPERR03G31630 LPERR03G32130 LPERR03G32360 LPERR03G32540 LPERR03G32710
LPERR03G32720 LPERR03G32750 LPERR03G32760 LPERR03G33010 LPERR03G33240 LPERR03G33760 LPERR03G34050 LPERR03G34060 LPERR03G34200 LPERR03G34280 LPERR03G34970 LPERR03G35330 LPERR03G35340 LPERR03G35660 LPERR04G00660 LPERR04G00860 LPERR04G00910 LPERR04G01100 LPERR04G01210 LPERR04G01710 LPERR04G02030 LPERR04G02160 LPERR04G02580 LPERR04G03660 LPERR04G04410
LPERR04G04520 LPERR04G04730 LPERR04G05680 LPERR04G05690 LPERR04G05930 LPERR04G06930 LPERR04G07710 LPERR04G07730 LPERR04G08300 LPERR04G08740 LPERR04G08810 LPERR04G08940 LPERR04G09040 LPERR04G09330 LPERR04G10170 LPERR04G10570 LPERR04G10660 LPERR04G10850 LPERR04G11240 LPERR04G12150 LPERR04G12520 LPERR04G12700 LPERR04G12950 LPERR04G13080 LPERR04G13420
LPERR04G13430 LPERR04G13970 LPERR04G14240 LPERR04G14330 LPERR04G14510 LPERR04G14810 LPERR04G16370 LPERR04G16860 LPERR04G18140 LPERR04G18550 LPERR04G18870 LPERR04G18890 LPERR04G19420 LPERR04G19910 LPERR04G20140 LPERR04G20150 LPERR04G20210 LPERR04G20230 LPERR04G20530 LPERR04G20540 LPERR04G20550 LPERR04G20770 LPERR04G20790 LPERR04G20810 LPERR04G20880
LPERR04G20970 LPERR04G21130 LPERR04G21210 LPERR04G21480 LPERR04G21500 LPERR04G21630 LPERR04G22130 LPERR04G22670 LPERR04G22680 LPERR04G22860 LPERR04G22920 LPERR04G23190 LPERR04G23400 LPERR04G24320 LPERR04G24690 LPERR04G24870 LPERR04G25160 LPERR04G25810 LPERR05G00980 LPERR05G01050 LPERR05G01240 LPERR05G01250 LPERR05G01490 LPERR05G01880 LPERR05G02130
LPERR05G02190 LPERR05G02550 LPERR05G02760 LPERR05G02770 LPERR05G02790 LPERR05G02910 LPERR05G03050 LPERR05G03360 LPERR05G03940 LPERR05G03950 LPERR05G03970 LPERR05G03990 LPERR05G04210 LPERR05G04220 LPERR05G04900 LPERR05G05010 LPERR05G05030 LPERR05G05220 LPERR05G05290 LPERR05G05350 LPERR05G05430 LPERR05G05460 LPERR05G06380 LPERR05G06610 LPERR05G06710
LPERR05G06790 LPERR05G07170 LPERR05G07320 LPERR05G07400 LPERR05G07440 LPERR05G08380 LPERR05G08530 LPERR05G08840 LPERR05G09070 LPERR05G09420 LPERR05G09780 LPERR05G09800 LPERR05G10170 LPERR05G10220 LPERR05G10270 LPERR05G10750 LPERR05G11310 LPERR05G11830 LPERR05G12000 LPERR05G12230 LPERR05G12690 LPERR05G12780 LPERR05G13000 LPERR05G13360 LPERR05G13370
LPERR05G13450 LPERR05G13560 LPERR05G13650 LPERR05G13840 LPERR05G13860 LPERR05G13990 LPERR05G14010 LPERR05G14070 LPERR05G15230 LPERR05G15360 LPERR05G15430 LPERR05G15550 LPERR05G15850 LPERR05G15870 LPERR05G15940 LPERR05G16310 LPERR05G16850 LPERR05G16870 LPERR05G16880 LPERR05G17060 LPERR05G17100 LPERR05G17120 LPERR05G17380 LPERR05G17680 LPERR05G18130
LPERR05G18180 LPERR05G18310 LPERR05G18770 LPERR05G18790 LPERR05G18970 LPERR05G19130 LPERR05G19430 LPERR05G19440 LPERR05G19680 LPERR05G19850 LPERR05G20050 LPERR05G20170 LPERR05G20310 LPERR05G20320 LPERR05G20410 LPERR05G20690 LPERR05G21050 LPERR05G21080 LPERR05G21460 LPERR05G21540 LPERR05G22140 LPERR05G22160 LPERR05G22390 LPERR05G23100 LPERR05G23210
LPERR05G23250 LPERR05G23460 LPERR05G23810 LPERR06G00100 LPERR06G00110 LPERR06G00200 LPERR06G00870 LPERR06G00900 LPERR06G00910 LPERR06G00970 LPERR06G01310 LPERR06G01410 LPERR06G01540 LPERR06G01560 LPERR06G01570 LPERR06G01710 LPERR06G01720 LPERR06G02050 LPERR06G02080 LPERR06G02260 LPERR06G02440 LPERR06G02580 LPERR06G02650 LPERR06G03390 LPERR06G03590
LPERR06G03740 LPERR06G03770 LPERR06G04030 LPERR06G04270 LPERR06G04440 LPERR06G04680 LPERR06G05060 LPERR06G05300 LPERR06G05730 LPERR06G05980 LPERR06G06050 LPERR06G06220 LPERR06G06290 LPERR06G06360 LPERR06G06380 LPERR06G06580 LPERR06G06610 LPERR06G06690 LPERR06G07390 LPERR06G07470 LPERR06G08040 LPERR06G08240 LPERR06G08300 LPERR06G08310 LPERR06G08980
LPERR06G09000 LPERR06G09280 LPERR06G09410 LPERR06G09530 LPERR06G09710 LPERR06G10180 LPERR06G11080 LPERR06G11170 LPERR06G11180 LPERR06G11940 LPERR06G12020 LPERR06G12090 LPERR06G12320 LPERR06G12420 LPERR06G12850 LPERR06G13410 LPERR06G13710 LPERR06G13720 LPERR06G14090 LPERR06G14200 LPERR06G14530 LPERR06G14780 LPERR06G14930 LPERR06G15140 LPERR06G15230
LPERR06G15760 LPERR06G16300 LPERR06G16470 LPERR06G16540 LPERR06G16850 LPERR06G17100 LPERR06G17280 LPERR06G17310 LPERR06G17350 LPERR06G17630 LPERR06G17810 LPERR06G17850 LPERR06G18490 LPERR06G18500 LPERR06G18590 LPERR06G18850 LPERR06G18890 LPERR06G19010 LPERR06G19060 LPERR06G19310 LPERR06G19430 LPERR06G19690 LPERR06G20020 LPERR06G20030 LPERR06G20110
LPERR06G20800 LPERR06G21470 LPERR06G21860 LPERR06G21890 LPERR06G21900 LPERR06G21980 LPERR06G22530 LPERR06G22620 LPERR06G22880 LPERR06G23020 LPERR06G23100 LPERR06G23780 LPERR06G23850 LPERR07G00020 LPERR07G00150 LPERR07G00170 LPERR07G00460 LPERR07G00890 LPERR07G01090 LPERR07G01590 LPERR07G01620 LPERR07G01660 LPERR07G02290 LPERR07G02570 LPERR07G02670
LPERR07G02880 LPERR07G03060 LPERR07G03070 LPERR07G03110 LPERR07G03120 LPERR07G03300 LPERR07G03420 LPERR07G03440 LPERR07G03570 LPERR07G03820 LPERR07G03840 LPERR07G03980 LPERR07G04380 LPERR07G04590 LPERR07G04790 LPERR07G05000 LPERR07G05010 LPERR07G05050 LPERR07G05070 LPERR07G05580 LPERR07G05900 LPERR07G06120 LPERR07G06860 LPERR07G07240 LPERR07G07310
LPERR07G07820 LPERR07G08080 LPERR07G08170 LPERR07G09400 LPERR07G10160 LPERR07G10240 LPERR07G10250 LPERR07G10300 LPERR07G10590 LPERR07G10680 LPERR07G10960 LPERR07G11010 LPERR07G11380 LPERR07G11640 LPERR07G11890 LPERR07G12320 LPERR07G12350 LPERR07G12360 LPERR07G12370 LPERR07G12400 LPERR07G12570 LPERR07G13590 LPERR07G13620 LPERR07G13630 LPERR07G13680
LPERR07G13920 LPERR07G14490 LPERR07G14540 LPERR07G15880 LPERR07G16360 LPERR07G16940 LPERR07G17060 LPERR07G17270 LPERR07G17390 LPERR07G17500 LPERR07G17720 LPERR07G17750 LPERR07G17860 LPERR07G18120 LPERR07G18170 LPERR07G18670 LPERR07G18820 LPERR07G18990 LPERR07G19210 LPERR07G19660 LPERR07G19720 LPERR07G19870 LPERR07G20920 LPERR07G21340 LPERR07G21520
LPERR07G22030 LPERR07G22540 LPERR07G22600 LPERR07G22750 LPERR07G23140 LPERR07G23300 LPERR07G23350 LPERR07G23580 LPERR07G23730 LPERR07G23840 LPERR07G23950 LPERR08G01070 LPERR08G01080 LPERR08G01140 LPERR08G01300 LPERR08G01380 LPERR08G01700 LPERR08G01790 LPERR08G01880 LPERR08G01890 LPERR08G02250 LPERR08G02850 LPERR08G03000 LPERR08G03230 LPERR08G03250
LPERR08G03350 LPERR08G03850 LPERR08G03880 LPERR08G04500 LPERR08G05530 LPERR08G05710 LPERR08G05780 LPERR08G05820 LPERR08G05980 LPERR08G06000 LPERR08G06140 LPERR08G06160 LPERR08G06250 LPERR08G07200 LPERR08G07360 LPERR08G07560 LPERR08G07750 LPERR08G07770 LPERR08G07860 LPERR08G08060 LPERR08G08070 LPERR08G08090 LPERR08G08650 LPERR08G09140 LPERR08G09150
LPERR08G09450 LPERR08G09720 LPERR08G09890 LPERR08G09910 LPERR08G10340 LPERR08G10650 LPERR08G10860 LPERR08G11020 LPERR08G11740 LPERR08G11950 LPERR08G11980 LPERR08G12180 LPERR08G12760 LPERR08G12790 LPERR08G12920 LPERR08G13230 LPERR08G13350 LPERR08G13460 LPERR08G13520 LPERR08G13710 LPERR08G13880 LPERR08G13910 LPERR08G13930 LPERR08G14200 LPERR08G14740
LPERR08G15100 LPERR08G15590 LPERR08G15870 LPERR08G16580 LPERR08G16610 LPERR08G16990 LPERR08G17010 LPERR08G17060 LPERR08G17120 LPERR08G17410 LPERR08G17420 LPERR08G17570 LPERR08G17580 LPERR08G17590 LPERR08G17920 LPERR08G18010 LPERR08G18060 LPERR08G18300 LPERR08G18360 LPERR08G18370 LPERR08G18490 LPERR08G18560 LPERR08G19090 LPERR08G19290 LPERR08G19330
LPERR08G19570 LPERR08G19590 LPERR08G19610 LPERR08G19930 LPERR08G20340 LPERR08G20350 LPERR09G00020 LPERR09G00340 LPERR09G00450 LPERR09G00480 LPERR09G00570 LPERR09G01280 LPERR09G01490 LPERR09G01790 LPERR09G01800 LPERR09G02000 LPERR09G02120 LPERR09G02490 LPERR09G02740 LPERR09G03090 LPERR09G03340 LPERR09G03410 LPERR09G03460 LPERR09G03500 LPERR09G03870
LPERR09G03950 LPERR09G03970 LPERR09G04650 LPERR09G04690 LPERR09G05380 LPERR09G05390 LPERR09G05500 LPERR09G05740 LPERR09G05750 LPERR09G06020 LPERR09G06330 LPERR09G06450 LPERR09G06610 LPERR09G06650 LPERR09G06990 LPERR09G07540 LPERR09G07810 LPERR09G08130 LPERR09G08150 LPERR09G08710 LPERR09G08860 LPERR09G09000 LPERR09G09010 LPERR09G09500 LPERR09G09570
LPERR09G10050 LPERR09G10270 LPERR09G10470 LPERR09G10830 LPERR09G11630 LPERR09G11730 LPERR09G12050 LPERR09G12260 LPERR09G12300 LPERR09G12390 LPERR09G12470 LPERR09G12580 LPERR09G12630 LPERR09G12660 LPERR09G12780 LPERR09G12800 LPERR09G12900 LPERR09G13100 LPERR09G13170 LPERR09G13210 LPERR09G13230 LPERR09G13310 LPERR09G13410 LPERR09G13750 LPERR09G13820
LPERR09G13860 LPERR09G13980 LPERR09G14020 LPERR09G14040 LPERR09G14410 LPERR09G14530 LPERR09G14630 LPERR09G15360 LPERR09G15610 LPERR09G15950 LPERR09G16310 LPERR09G16380 LPERR09G16450 LPERR10G00130 LPERR10G00380 LPERR10G00540 LPERR10G00830 LPERR10G00940 LPERR10G01390 LPERR10G02210 LPERR10G02390 LPERR10G02460 LPERR10G02810 LPERR10G03070 LPERR10G03180
LPERR10G03270 LPERR10G03690 LPERR10G03720 LPERR10G04150 LPERR10G04250 LPERR10G04320 LPERR10G04530 LPERR10G04690 LPERR10G05050 LPERR10G05080 LPERR10G05360 LPERR10G05480 LPERR10G05720 LPERR10G05880 LPERR10G06000 LPERR10G06190 LPERR10G07130 LPERR10G07250 LPERR10G07430 LPERR10G07440 LPERR10G08030 LPERR10G08290 LPERR10G08460 LPERR10G08510 LPERR10G08780
LPERR10G08890 LPERR10G09000 LPERR10G09270 LPERR10G09980 LPERR10G10080 LPERR10G10170 LPERR10G10250 LPERR10G10300 LPERR10G10350 LPERR10G10690 LPERR10G10700 LPERR10G10780 LPERR10G10990 LPERR10G11210 LPERR10G11230 LPERR10G11310 LPERR10G11360 LPERR10G11540 LPERR10G11940 LPERR10G12180 LPERR10G12280 LPERR10G12410 LPERR10G12530 LPERR10G13170 LPERR10G13350
LPERR10G13480 LPERR10G13710 LPERR10G13750 LPERR10G13950 LPERR10G14010 LPERR10G14970 LPERR10G15120 LPERR10G15190 LPERR10G15300 LPERR10G15490 LPERR10G15680 LPERR11G00160 LPERR11G00180 LPERR11G00240 LPERR11G00260 LPERR11G00420 LPERR11G01010 LPERR11G01340 LPERR11G01670 LPERR11G02170 LPERR11G02200 LPERR11G02560 LPERR11G02630 LPERR11G02820 LPERR11G03090
LPERR11G03100 LPERR11G03260 LPERR11G03290 LPERR11G03550 LPERR11G03710 LPERR11G03810 LPERR11G03840 LPERR11G03870 LPERR11G04090 LPERR11G04740 LPERR11G04820 LPERR11G04900 LPERR11G04910 LPERR11G05260 LPERR11G05310 LPERR11G05550 LPERR11G05990 LPERR11G06790 LPERR11G07140 LPERR11G07220 LPERR11G07790 LPERR11G08000 LPERR11G08240 LPERR11G08330 LPERR11G08540
LPERR11G08640 LPERR11G08790 LPERR11G09060 LPERR11G09430 LPERR11G09450 LPERR11G09480 LPERR11G09510 LPERR11G09640 LPERR11G09780 LPERR11G09950 LPERR11G09980 LPERR11G10070 LPERR11G10520 LPERR11G10990 LPERR11G11030 LPERR11G11100 LPERR11G11190 LPERR11G11350 LPERR11G11480 LPERR11G11490 LPERR11G12030 LPERR11G12120 LPERR11G12170 LPERR11G12180 LPERR11G12410
LPERR11G12440 LPERR11G12470 LPERR11G12690 LPERR11G13000 LPERR11G13010 LPERR11G13080 LPERR11G13160 LPERR11G13850 LPERR11G14150 LPERR11G14480 LPERR11G14680 LPERR11G14730 LPERR11G14780 LPERR11G14810 LPERR11G15050 LPERR11G15580 LPERR11G16160 LPERR11G16620 LPERR11G16740 LPERR11G16900 LPERR11G16990 LPERR11G17080 LPERR11G17270 LPERR11G17530 LPERR11G17800
LPERR11G18130 LPERR11G18420 LPERR11G18640 LPERR11G18650 LPERR11G18700 LPERR11G18970 LPERR11G19360 LPERR11G19410 LPERR11G19630 LPERR11G20140 LPERR12G00360 LPERR12G01460 LPERR12G01480 LPERR12G01800 LPERR12G02200 LPERR12G02710 LPERR12G03350 LPERR12G03510 LPERR12G03530 LPERR12G03670 LPERR12G03820 LPERR12G04210 LPERR12G04540 LPERR12G04550 LPERR12G04780
LPERR12G04800 LPERR12G04940 LPERR12G05050 LPERR12G05410 LPERR12G05580 LPERR12G05730 LPERR12G05800 LPERR12G06070 LPERR12G06440 LPERR12G06460 LPERR12G06500 LPERR12G06520 LPERR12G06620 LPERR12G06680 LPERR12G07370 LPERR12G08450 LPERR12G08850 LPERR12G09040 LPERR12G09170 LPERR12G09180 LPERR12G09570 LPERR12G09650 LPERR12G09790 LPERR12G10260 LPERR12G10770
LPERR12G10790 LPERR12G10800 LPERR12G11020 LPERR12G11060 LPERR12G11100 LPERR12G11110 LPERR12G11470 LPERR12G11480 LPERR12G11500 LPERR12G11740 LPERR12G11780 LPERR12G11790 LPERR12G12260 LPERR12G12380 LPERR12G12450 LPERR12G12460 LPERR12G13020 LPERR12G13080 LPERR12G13100 LPERR12G13110 LPERR12G13200 LPERR12G13280 LPERR12G13380 LPERR12G13800 LPERR12G13890
LPERR12G13950 LPERR12G14180 LPERR12G14220 LPERR12G14330 LPERR12G14460 LPERR12G14690 LPERR12G14910 LPERR12G14950 LPERR12G15070 LPERR12G15130 LPERR12G15300 LPERR12G15430 LPERR12G15960 LPERR12G15970 LPERR12G16160 LPERR12G16180 LPERR12G16240 LPERR12G16250 LPERR12G16300 LPERR12G16530 LPERR12G16690 LPERR12G16750 LPERR12G16840 LPERR12G16940 MED11
RBCS
